Organism: Halobacteroides halobius DSM 5150, genome GCF_000328625.1 (Clostridia); 20 of 21 orthologous groups of one pathway present.

- RpsA, Ribosomal protein S1 (COG0539): HALHA_RS04800 (WP_041607669.1, 674 aa)
- RpsB, Ribosomal protein S2 (COG0052): HALHA_RS03360 (WP_015326384.1, 246 aa)
- RpsC, Ribosomal protein S3 (COG0092): HALHA_RS00995 (WP_015325934.1, 217 aa)
- RpsD, Ribosomal protein S4 or related protein (COG0522): HALHA_RS01095 (WP_015325953.1, 209 aa)
- RpsE, Ribosomal protein S5 (COG0098): HALHA_RS01050 (WP_015325945.1, 170 aa)
- RpsF, Ribosomal protein S6 (COG0360): HALHA_RS12775 (WP_015328193.1, 94 aa)
- RpsG, Ribosomal protein S7 (COG0049): HALHA_RS00945 (WP_015325925.1, 156 aa)
- RpsH, Ribosomal protein S8 (COG0096): HALHA_RS01035 (WP_015325942.1, 133 aa)
- RpsI, Ribosomal protein S9 (COG0103): HALHA_RS01135 (WP_015325961.1, 131 aa)
- RpsJ, Ribosomal protein S10 (COG0051): HALHA_RS00960 (WP_015325927.1, 105 aa)
- RpsK, Ribosomal protein S11 (COG0100): HALHA_RS01090 (WP_015325952.1, 123 aa)
- RpsL, Ribosomal protein S12 (COG0048): HALHA_RS00940 (WP_015325924.1, 124 aa)
- RpsM, Ribosomal protein S13 (COG0099): HALHA_RS01085 (WP_015325951.1, 118 aa)
- RpsN, Ribosomal protein S14 (COG0199): HALHA_RS01030 (WP_015325941.1, 61 aa)
- RpsO, Ribosomal protein S15P/S13E (COG0184): HALHA_RS03470 (WP_015326406.1, 88 aa)
- RpsP, Ribosomal protein S16 (COG0228): HALHA_RS03075 (WP_015326325.1, 88 aa)
- RpsQ, Ribosomal protein S17 (COG0186): HALHA_RS01010 (WP_015325937.1, 84 aa)
- RpsR, Ribosomal protein S18 (COG0238): HALHA_RS12765 (WP_015328191.1, 69 aa)
- RpsS, Ribosomal protein S19 (COG0185): HALHA_RS00985 (WP_015325932.1, 91 aa)
- RpsT, Ribosomal protein S20 (COG0268): HALHA_RS09350 (WP_015327533.1, 88 aa)
Not found in this genome: RpsU (COG0828)

Pathway or system: Ribosome 30S subunit.
